Peptidyl-diphthamide biosynthesis in Fusarium kuroshium

Class: Protein modification. Proteins placed by automatic annotation (unreviewed entries).

Member: 2-(3-amino-3-carboxypropyl)histidine synthase (EC 2.5.1.108). Genes: CDV36_000794 (A0A3M2SPM6)
  L-histidyl-[translation elongation factor 2] + S-adenosyl-L-methionine = 2-[(3S)-amino-3-carboxypropyl]-L-histidyl-[translation elongation factor 2] + S-methyl-5'-thioadenosine + H(+) [RHEA:36783]
Member: diphthine methyl ester synthase (EC 2.1.1.314). Genes: CDV36_008014 (A0A3M2S4D5)
  2-[(3S)-amino-3-carboxypropyl]-L-histidyl-[translation elongation factor 2] + 4 S-adenosyl-L-methionine = diphthine methyl ester-[translation elongation factor 2] + 4 S-adenosyl-L-homocysteine + 3 H(+) [RHEA:42652]
Member. Genes: CDV36_005384 (A0A3M2SBK4)
  [3Fe-4S](1+)-[protein] + Fe(2+)-[Dph3] = [3Fe-4S](0)-[protein] + Fe(3+)-[Dph3] [RHEA:71235]
  2 [3Fe-4S](0)-[protein] + 2 Fe(2+)-[Dph3] + NADH = 2 [4Fe-4S](1+)-[protein] + 2 [Dph3] + NAD(+) + H(+) [RHEA:71239]
Other members. Genes: CDV36_014514 (A0A3M2RHK4), CDV36_006185 (A0A3M2S9F3)
